CEBPB: predicted functional interactions
Reactome functional interaction network. Organism: Homo sapiens.

- CEBPB has a predicted functional interaction (classifier score) with AR (0.90), ATF2 (0.93), BHLHE41 (0.91), CEBPG (0.91), GSK3B (0.93), KAT2A (0.91), MYC (0.90), NR3C1 (0.90), RUNX1 (0.94), SP1 (0.92), TP53 (0.89).